Pyruvate fermentation to lactate in Schleiferilactobacillus perolens DSM 12744

Class: Fermentation. Proteins placed by automatic annotation (unreviewed entries).

Sub-pathway: (S)-lactate from pyruvate
Step 1 of 1: L-lactate dehydrogenase (EC 1.1.1.27). Genes: ldh (FD09_GL001182, A0A0R1MZC0), ldh (FD09_GL001051, A0A0R1N274)
  (S)-lactate + NAD(+) = pyruvate + NADH + H(+) [RHEA:23444]
